MapMan bin: Cell cycle organisation > cytokinesis > phragmoplast microtubule organization > phragmoplast integrity regulator (Kinesin-12)
Species: Punica granatum
Database: MapMan bin assignment (PLAZA 5.0)
Identifier: 13.4.3.7
Parent bin: Cell cycle organisation > cytokinesis > phragmoplast microtubule organization

Genes assigned to this bin (3):
- PGR004G0707
- PGR102G2325
- PGR142G0773
